MapMan bin: Chromatin organisation > histone chaperone activities > CAF1 histone chaperone complex > component CAF1a/FAS1
Species: Zostera marina
Database: MapMan bin assignment (PLAZA 5.0)
Identifier: 12.2.1.1
Parent bin: Chromatin organisation > histone chaperone activities > CAF1 histone chaperone complex

Genes assigned to this bin (2):
- Zosma01g26100
- Zosma01g26090
